MapMan bin: Chromatin organisation > DNA methylation > RNA-independent DNA methylation > DNA methyltransferase (MET)
Species: Helianthus annuus
Database: MapMan bin assignment (PLAZA 5.0)
Identifier: 12.5.2.2
Parent bin: Chromatin organisation > DNA methylation > RNA-independent DNA methylation

Genes assigned to this bin (2):
- HanXRQChr04g0120041
- HanXRQChr11g0347301
